Pathway: Peptidoglycan biosynthesis - Burkholderia humptydooensis FDAARGOS_899
KEGG pathway bhg00550
Organism: Burkholderia humptydooensis FDAARGOS_899 (Prokaryotes > Bacteria > Betaproteobacteria > Burkholderia)
Derived from the reference map by orthology, which does not show that the pathway is active here.
Class: Metabolism > Glycan biosynthesis and metabolism

Peptidoglycan is a macromolecule made of long aminosugar strands cross-linked by short peptides. It forms the cell wall in bacteria surrounding the cytoplasmic membrane. The glycan strands are typically comprised of repeating N-acetylglucosamine (GlcNAc) and N-acetylmuramic acid (MurNAc) disaccharides. Each MurNAc is linked to a peptide of three to five amino acid residues. Disaccharide subunits are first assembled on the cytoplasmic side of the bacterial membrane on a polyisoprenoid anchor (lipid I and II). Polymerization of disaccharide subunits by transglycosylases and cross-linking of glycan strands by transpeptidases occur on the other side of the membrane. Bacterial cell wall biosynthesis inhibitors form a major class of antibiotics.

Reactions:
* UDP-N-acetyl-alpha-D-glucosamine => UDP-N-acetyl-3-(1-carboxyvinyl)-D-glucosamine. Phosphoenolpyruvate + UDP-N-acetyl-alpha-D-glucosamine <=> UDP-N-acetyl-3-(1-carboxyvinyl)-D-glucosamine + Orthophosphate (R00660, EC 2.5.1.7). Catalysed by UDP-N-acetylglucosamine 1-carboxyvinyltransferase: murA (I6G56_18655), I6G56_23045.
* UDP-N-acetyl-3-(1-carboxyvinyl)-D-glucosamine => UDP-N-acetylmuramate. UDP-N-acetylmuramate + NAD+ <=> UDP-N-acetyl-3-(1-carboxyvinyl)-D-glucosamine + NADH + H+ (R03191, EC 1.3.1.98). Catalysed by UDP-N-acetylmuramate dehydrogenase: murB (I6G56_05410).
* UDP-N-acetylmuramate => UDP-N-acetylmuramoyl-L-alanine. ATP + UDP-N-acetylmuramate + L-Alanine <=> ADP + Orthophosphate + UDP-N-acetylmuramoyl-L-alanine (R03193, EC 6.3.2.8). Catalysed by UDP-N-acetylmuramate--alanine ligase: I6G56_17940.
* UDP-N-acetylmuramoyl-L-alanine => UDP-N-acetylmuramoyl-L-alanyl-D-glutamate. ATP + UDP-N-acetylmuramoyl-L-alanine + D-Glutamate <=> ADP + Orthophosphate + UDP-N-acetylmuramoyl-L-alanyl-D-glutamate (R02783, EC 6.3.2.9). Catalysed by UDP-N-acetylmuramoylalanine--D-glutamate ligase: I6G56_17955.
* UDP-N-acetylmuramoyl-L-alanyl-gamma-D-glutamyl-L-lysine + D-Alanyl-D-alanine => UDPMurNAc(oyl-L-Ala-D-gamma-Glu-L-Lys-D-Ala-D-Ala). ATP + UDP-N-acetylmuramoyl-L-alanyl-gamma-D-glutamyl-L-lysine + D-Alanyl-D-alanine <=> ADP + Orthophosphate + UDPMurNAc(oyl-L-Ala-D-gamma-Glu-L-Lys-D-Ala-D-Ala) (R04573, EC 6.3.2.10). Catalysed by UDP-N-acetylmuramoyl-tripeptide--D-alanyl-D-alanine ligase: murF (I6G56_17965).
* UDPMurNAc(oyl-L-Ala-D-gamma-Glu-L-Lys-D-Ala-D-Ala) + di-trans,poly-cis-Undecaprenyl phosphate => MurAc(oyl-L-Ala-D-gamma-Glu-L-Lys-D-Ala-D-Ala)-diphospho-undecaprenol. UDPMurNAc(oyl-L-Ala-D-gamma-Glu-L-Lys-D-Ala-D-Ala) + di-trans,poly-cis-Undecaprenyl phosphate <=> UMP + MurAc(oyl-L-Ala-D-gamma-Glu-L-Lys-D-Ala-D-Ala)-diphospho-undecaprenol (R05629, EC 2.7.8.13). Catalysed by phospho-N-acetylmuramoyl-pentapeptide-transferase: I6G56_17960.
* MurAc(oyl-L-Ala-D-gamma-Glu-L-Lys-D-Ala-D-Ala)-diphospho-undecaprenol => Undecaprenyl-diphospho-N-acetylmuramoyl-(N-acetylglucosamine)-L-alanyl-gamma-D-glutamyl-L-lysyl-D-alanyl-D-alanine. MurAc(oyl-L-Ala-D-gamma-Glu-L-Lys-D-Ala-D-Ala)-diphospho-undecaprenol + UDP-N-acetyl-alpha-D-glucosamine <=> Undecaprenyl-diphospho-N-acetylmuramoyl-(N-acetylglucosamine)-L-alanyl-gamma-D-glutamyl-L-lysyl-D-alanyl-D-alanine + UDP (R05662, EC 2.4.1.227). Catalysed by UDP-N-acetylglucosamine--N-acetylmuramyl-(pentapeptide) pyrophosphoryl-undecaprenol N-acetylglucosamine transferase: murG (I6G56_17945).
* UDP-N-acetylmuramoyl-L-alanyl-D-glutamate => UDP-N-acetylmuramoyl-L-alanyl-gamma-D-glutamyl-meso-2,6-diaminopimelate. ATP + UDP-N-acetylmuramoyl-L-alanyl-D-glutamate + meso-2,6-Diaminoheptanedioate <=> ADP + Orthophosphate + UDP-N-acetylmuramoyl-L-alanyl-gamma-D-glutamyl-meso-2,6-diaminopimelate (R02788, EC 6.3.2.13). Catalysed by UDP-N-acetylmuramoyl-L-alanyl-D-glutamate--2,6-diaminopimelate ligase: I6G56_17970.
* UDP-N-acetylmuramoyl-L-alanyl-gamma-D-glutamyl-meso-2,6-diaminopimelate + D-Alanyl-D-alanine => UDP-N-acetylmuramoyl-L-alanyl-D-glutamyl-6-carboxy-L-lysyl-D-alanyl-D-alanine. ATP + UDP-N-acetylmuramoyl-L-alanyl-gamma-D-glutamyl-meso-2,6-diaminopimelate + D-Alanyl-D-alanine <=> ADP + Orthophosphate + UDP-N-acetylmuramoyl-L-alanyl-D-glutamyl-6-carboxy-L-lysyl-D-alanyl-D-alanine (R04617, EC 6.3.2.10). Catalysed by UDP-N-acetylmuramoyl-tripeptide--D-alanyl-D-alanine ligase: murF.
* UDP-N-acetylmuramoyl-L-alanyl-D-glutamyl-6-carboxy-L-lysyl-D-alanyl-D-alanine + di-trans,poly-cis-Undecaprenyl phosphate => Undecaprenyl-diphospho-N-acetylmuramoyl-L-alanyl-D-glutamyl-meso-2,6-diaminopimeloyl-D-alanyl-D-alanine. UDP-N-acetylmuramoyl-L-alanyl-D-glutamyl-6-carboxy-L-lysyl-D-alanyl-D-alanine + di-trans,poly-cis-Undecaprenyl phosphate <=> UMP + Undecaprenyl-diphospho-N-acetylmuramoyl-L-alanyl-D-glutamyl-meso-2,6-diaminopimeloyl-D-alanyl-D-alanine (R05630, EC 2.7.8.13). Catalysed by phospho-N-acetylmuramoyl-pentapeptide-transferase: I6G56_17960.
* Undecaprenyl-diphospho-N-acetylmuramoyl-L-alanyl-D-glutamyl-meso-2,6-diaminopimeloyl-D-alanyl-D-alanine => Undecaprenyl-diphospho-N-acetylmuramoyl-(N-acetylglucosamine)-L-alanyl-D-glutamyl-meso-2,6-diaminopimeloyl-D-alanyl-D-alanine. Undecaprenyl-diphospho-N-acetylmuramoyl-L-alanyl-D-glutamyl-meso-2,6-diaminopimeloyl-D-alanyl-D-alanine + UDP-N-acetyl-alpha-D-glucosamine <=> Undecaprenyl-diphospho-N-acetylmuramoyl-(N-acetylglucosamine)-L-alanyl-D-glutamyl-meso-2,6-diaminopimeloyl-D-alanyl-D-alanine + UDP (R05032, EC 2.4.1.227). Catalysed by UDP-N-acetylglucosamine--N-acetylmuramyl-(pentapeptide) pyrophosphoryl-undecaprenol N-acetylglucosamine transferase: murG.
* UDP-N-acetyl-3-(1-carboxyvinyl)-D-glucosamine => UDP-N-acetylmuramate. UDP-N-acetylmuramate + NADP+ <=> UDP-N-acetyl-3-(1-carboxyvinyl)-D-glucosamine + NADPH + H+ (R03192, EC 1.3.1.98). Catalysed by UDP-N-acetylmuramate dehydrogenase: murB.
* D-Alanine <=> D-Alanyl-D-alanine. ATP + 2 D-Alanine <=> ADP + Orthophosphate + D-Alanyl-D-alanine (R01150, EC 6.3.2.4). Catalysed by D-alanine-D-alanine ligase: I6G56_17935.
* trans,trans-Farnesyl diphosphate => di-trans,poly-cis-Undecaprenyl diphosphate. trans,trans-Farnesyl diphosphate + 8 Isopentenyl diphosphate <=> di-trans,poly-cis-Undecaprenyl diphosphate + 8 Diphosphate (R06447, EC 2.5.1.31). Catalysed by undecaprenyl diphosphate synthase: uppS (I6G56_13025).
* di-trans,poly-cis-Undecaprenyl diphosphate => di-trans,poly-cis-Undecaprenyl phosphate. di-trans,poly-cis-Undecaprenyl diphosphate + H2O <=> di-trans,poly-cis-Undecaprenyl phosphate + Orthophosphate (R05627, EC 3.6.1.27). Catalysed by undecaprenyl-diphosphatase: I6G56_08650, I6G56_15870; undecaprenyl-diphosphatase: I6G56_29345.

Other genes on the map:
* mtgA (I6G56_17540): monofunctional biosynthetic peptidoglycan transglycosylase [K03814; EC 2.4.99.28]
* I6G56_12715: penicillin-binding protein 1A [K05366; EC 2.4.99.28, 3.4.16.4]
* I6G56_18835: penicillin-binding protein 1A [K05366; EC 2.4.99.28, 3.4.16.4]
* I6G56_28960: transglycosylase domain-containing protein [K05366; EC 2.4.99.28, 3.4.16.4]
* I6G56_30670: PBP1A family penicillin-binding protein [K05366; EC 2.4.99.28, 3.4.16.4]
* I6G56_23910: transglycosylase domain-containing protein [K05367; EC 2.4.99.28]
* ftsW (I6G56_17950): putative lipid II flippase FtsW [K03588; EC 2.4.99.28]
* rodA (I6G56_02205): rod shape-determining protein RodA [K05837; EC 2.4.99.28]
* mrdA (I6G56_02210): penicillin-binding protein 2 [K05515; EC 3.4.16.4]
* I6G56_17975: penicillin-binding protein 2 [K03587; EC 3.4.16.4]
* I6G56_21915: penicillin-binding protein 2 [K03587; EC 3.4.16.4]
* I6G56_03475: D-alanyl-D-alanine carboxypeptidase [K07258; EC 3.4.16.4]
* dacB (I6G56_05090): D-alanyl-D-alanine carboxypeptidase/D-alanyl-D-alanine-endopeptidase [K07259; EC 3.4.16.4, 3.4.21.-]

Compounds on the reference map, across all species:
UDP-N-acetyl-alpha-D-glucosamine; D-Alanine; trans,trans-Farnesyl diphosphate; UDP-N-acetylmuramoyl-L-alanyl-D-glutamate; D-Alanyl-D-alanine; UDP-N-acetylmuramate; UDP-N-acetylmuramoyl-L-alanine; di-trans,poly-cis-Undecaprenyl diphosphate; UDP-N-acetyl-3-(1-carboxyvinyl)-D-glucosamine; UDPMurNAc(oyl-L-Ala-D-gamma-Glu-L-Lys-D-Ala-D-Ala); MurAc(oyl-L-Ala-D-gamma-Glu-L-Lys-D-Ala-D-Ala)-diphospho-undecaprenol; UDP-N-acetylmuramoyl-L-alanyl-gamma-D-glutamyl-meso-2,6-diaminopimelate; UDP-N-acetylmuramoyl-L-alanyl-D-glutamyl-6-carboxy-L-lysyl-D-alanyl-D-alanine; UDP-N-acetylmuramoyl-L-alanyl-gamma-D-glutamyl-L-lysine; Undecaprenyl-diphospho-N-acetylmuramoyl-(N-acetylglucosamine)-L-alanyl-gamma-D-glutamyl-L-lysyl-D-alanyl-D-alanine; Undecaprenyl-diphospho-N-acetylmuramoyl-(N-acetylglucosamine)-L-alanyl-D-isoglutaminyl-L-lysyl-D-alanyl-D-alanine; Undecaprenyl-diphospho-N-acetylmuramoyl-(N-acetylglucosamine)-L-alanyl-D-isoglutaminyl-L-lysyl-(glycyl)5-D-alanyl-D-alanine; Crosslinked peptidoglycan; Undecaprenyl-diphospho-N-acetylmuramoyl-L-alanyl-D-glutamyl-meso-2,6-diaminopimeloyl-D-alanyl-D-alanine; Undecaprenyl-diphospho-N-acetylmuramoyl-(N-acetylglucosamine)-L-alanyl-D-glutamyl-meso-2,6-diaminopimeloyl-D-alanyl-D-alanine; Undecaprenyl-diphospho-N-acetylmuramoyl-(N-acetylglucosamine)-L-alanyl-D-isoglutaminyl-L-lysyl-(glycyl)-D-alanyl-D-alanine; Undecaprenyl-diphospho-N-acetylmuramoyl-(N-acetylglucosamine)-L-alanyl-D-isoglutaminyl-L-lysyl-(glycyl)3-D-alanyl-D-alanine; Undecaprenyl-diphospho-N-acetylmuramoyl-(N-acetylglucosamine)-L-alanyl-gamma-D-glutamyl-L-lysyl-(L-alanyl-L-alanyl)-D-alanyl-D-alanine; Undecaprenyl-diphospho-N-acetylmuramoyl-(N-acetylglucosamine)-L-alanyl-gamma-D-glutamyl-L-lysyl-(L-alanyl)-D-alanyl-D-alanine; di-trans,poly-cis-Undecaprenyl phosphate; di-trans,poly-cis-Undecaprenol; UDP-N-acetyl-alpha-D-muramoyl-L-alanyl-L-glutamate

Related pathways:
* D-Amino acid metabolism; Amino sugar and nucleotide sugar metabolism; Terpenoid backbone biosynthesis
